Organism: Elaeis guineensis
Source: MapMan bin assignment (PLAZA 5.0)

De novo (5):
p5.00_sc00203_p0001, p5.00_sc00232_p0003, p5.00_sc00169_p0018, p5.00_sc00203_p0002, p5.00_sc00024_p0075

Salvage (1):
p5.00_sc00016_p0165

MapMan bin: Carbohydrate metabolism > nucleotide sugar biosynthesis > GDP-L-fucose biosynthesis
Identifier: 3.13.2
Parent bin: Carbohydrate metabolism > nucleotide sugar biosynthesis
Child terms with annotated genes: Carbohydrate metabolism > nucleotide sugar biosynthesis > GDP-L-fucose biosynthesis > de novo biosynthesis (5); Carbohydrate metabolism > nucleotide sugar biosynthesis > GDP-L-fucose biosynthesis > salvage biosynthesis (1)
